# Monobactam biosynthesis - Pseudothermotoga lettingae
KEGG pathway tle00261
Organism: Pseudothermotoga lettingae (Prokaryotes > Bacteria > Thermotogota > Pseudothermotoga)
Derived from the reference map by orthology, which does not show that the pathway is active here.
Class: Metabolism > Biosynthesis of other secondary metabolites

Reactions:
- L-Aspartate => 4-Phospho-L-aspartate. ATP + L-Aspartate <=> ADP + 4-Phospho-L-aspartate (R00480, EC 2.7.2.4). Catalysed by aspartate kinase: Tlet_0731, Tlet_1364.
- Pyruvate + L-Aspartate 4-semialdehyde => (2S,4S)-4-Hydroxy-2,3,4,5-tetrahydrodipicolinate. L-Aspartate 4-semialdehyde + Pyruvate <=> (2S,4S)-4-Hydroxy-2,3,4,5-tetrahydrodipicolinate + H2O (R10147, EC 4.3.3.7). Catalysed by 4-hydroxy-tetrahydrodipicolinate synthase: Tlet_0733.
- (2S,4S)-4-Hydroxy-2,3,4,5-tetrahydrodipicolinate => 2,3,4,5-Tetrahydrodipicolinate. 2,3,4,5-Tetrahydrodipicolinate + NAD+ + H2O <=> (2S,4S)-4-Hydroxy-2,3,4,5-tetrahydrodipicolinate + NADH + H+ (R04198, EC 1.17.1.8). Catalysed by 4-hydroxy-tetrahydrodipicolinate reductase: Tlet_0732.
- (2S,4S)-4-Hydroxy-2,3,4,5-tetrahydrodipicolinate => 2,3,4,5-Tetrahydrodipicolinate. 2,3,4,5-Tetrahydrodipicolinate + NADP+ + H2O <=> (2S,4S)-4-Hydroxy-2,3,4,5-tetrahydrodipicolinate + NADPH + H+ (R04199, EC 1.17.1.8). Catalysed by 4-hydroxy-tetrahydrodipicolinate reductase: Tlet_0732.

Other genes on the map:
- Tlet_1360: aspartate-semialdehyde dehydrogenase [K00133; EC 1.2.1.11]
